L-lysine degradation via saccharopine pathway in Massilia aurea

Class: Amino-acid degradation. Proteins placed by automatic annotation (unreviewed entries).

Sub-pathway: glutaryl-CoA from L-lysine
Step 6 of 6: dihydrolipoyllysine-residue succinyltransferase (EC 2.3.1.61). Genes: NM04_11445 (A0A422QKX9), HD842_002921 (A0A7W9X1J1)
  N(6)-[(R)-dihydrolipoyl]-L-lysyl-[protein] + succinyl-CoA = N(6)-[(R)-S(8)-succinyldihydrolipoyl]-L-lysyl-[protein] + CoA [RHEA:15213]
